Organism: Microthlaspi erraticum. Proteins placed by automatic annotation (unreviewed entries).

Other members. Genes: MERR_LOCUS4182 (A0A6D2HUS2)

Pathway: phospholipid metabolism (lipid metabolism) in Microthlaspi erraticum.
